One subsystem of Gut microbiome atlas model msp_0765, a genome-scale metabolic model of unclassified Prevotellaceae (metagenomic species pangenome msp_0765): 24 reactions.
The model file names no subsystems; reactions are grouped by the subsystem or pathway that their identifiers have in BiGG, VMH, KEGG or MetaCyc, so a group may be only a fragment of its pathway.

1. 5-Aminolevulinate hydro-lyase(adding 5-aminolevulinate and, EC 4.2.1.24
   2 5-Aminolevulinate => 2 H2O + H+ + Porphobilinogen  (cytosol)

2. Porphobilinogen ammonia-lyase (polymerizing), EC 2.5.1.61, 4.3.1.8
   H2O + 4 Porphobilinogen => 4 NH3 + Hydroxymethylbilane  (cytosol)

3. Hydroxymethylbilane hydro-lyase(cyclizing), EC 4.2.1.75
   Hydroxymethylbilane <=> H2O + UroporphyrinogenIII  (cytosol)

4. S-Adenosyl-L-methionine:uroporphyrin-III C-methyltransferase, EC 2.1.1.107
   2 S-Adenosyl-L-methionine + UroporphyrinogenIII <=> 2 S-Adenosyl-homocysteine + 2 H+ + Precorrin 2  (cytosol)

5. S-Adenosyl-L-methionine:precorrin-3B C17-methyltransferase, EC 2.1.1.131
   S-Adenosyl-L-methionine + Precorrin 3B <=> S-Adenosyl-homocysteine + 2 H+ + Precorrin 4  (cytosol)

6. precorrin-3B C17-methyltransferase, EC 2.1.1.131
   S-Adenosyl-L-methionine + Cobalt-precorrin 3 <=> S-Adenosyl-homocysteine + H+ + Cobalt-precorrin 4  (cytosol)

7. Uroporphyrinogen-III carboxy-lyase, EC 4.1.1.37
   4 H+ + UroporphyrinogenIII <=> 4 CO2 + CoproporphyrinogenIII  (cytosol)

8. coproporphyrinogen-III:S-adenosyl-L-methionine, EC 1.3.99.22
   2 S-Adenosyl-L-methionine + CoproporphyrinogenIII <=> 2 CO2 + 2 L-Methionine + ProtoporphyrinogenIX + 2 5'-Deoxyadenosine  (cytosol)

9. (S)-4-Amino-5-oxopentanoate 4,5-aminomutase, EC 5.4.3.8
   5-Aminolevulinate <=> L-Glutamate1-semialdehyde  (cytosol)

10. L-glutamate-semialdehyde: NADP+, EC 1.2.1.70
   NADPH + H+ + L-Glutamyl-tRNA-Glu <=> NADP + L-Glutamate1-semialdehyde + tRNA-Glu  (cytosol)

11. L-Glutamate:tRNA(Glu) ligase (AMP-forming), EC 6.1.1.17, 6.1.1.24
   ATP + L-Glutamate + H+ + tRNA-Glu => PPi + AMP + L-Glutamyl-tRNA-Glu  (cytosol)

12. S-Adenosyl-L-methionine:uroporphyrin-III C-methyltransferase, EC 4.99.1.4
   2 H+ + Siroheme => Sirohydrochlorin + Fe2+  (cytosol)

13. S-Adenosyl-L-methionine:uroporphyrin-III C-methyltransferase, EC 1.3.1.76, 2.1.1.107
   NADH + H+ + Sirohydrochlorin => NAD + Precorrin 2  (cytosol)

14. Protoporphyrin ferro-lyase, EC 4.99.1.1
   Protoporphyrin + Fe2+ => Heme + 2 H+  (cytosol)

15. Nicotinate-nucleotide:dimethylbenzimidazole, EC 2.4.2.21
   Nicotinate ribonucleotide + Dimethylbenzimidazole <=> H+ + Niacin + alpha-Ribazole 5'-phosphate  (cytosol)

16. Uroporphyrinogen I carboxy-lyase, EC 4.1.1.37
   4 H+ + UroporphyrinogenI <=> 4 CO2 + CoproporphyrinogenI  (cytosol)

17. adenosylcobyric acid synthase (glutamine-hydrolysing), EC 6.3.5.10
   4 H2O + 4 ATP + 4 L-Glutamine + Adenosyl cobyrinate diamide <=> 4 ADP + 4 Phosphate + 4 L-Glutamate + 4 H+ + Adenosylcobyric acid  (cytosol)

18. rxn06887, EC 6.3.5.9
   2 H2O + 2 ATP + 2 L-Glutamine + Hydrogenobyrinate <=> 2 ADP + 2 Phosphate + 2 L-Glutamate + 2 H+ + Hydrogenobyrinate diamide  (cytosol)

19. rxn06979, EC 6.3.1.-
   2 H2O + 2 ATP + 2 L-Glutamine + Cobyrinate <=> 2 ADP + 2 Phosphate + 2 L-Glutamate + 2 H+ + Cob(II)yrinate diamide  (cytosol)

20. cobaltochelatase, EC 6.6.1.2
   H2O + ATP + Co2+ + Hydrogenobyrinate diamide <=> ADP + Phosphate + 2 H+ + Cob(II)yrinate diamide  (cytosol)

21. rxn07586, EC 3.7.1.12
   H+ + Acetaldehyde + Cobalt-precorrin 5B => H2O + Cobalt-precorrin 5  (cytosol)

22. cob(I)alamin adenosyltransferase, EC 2.5.1.17
   ATP + Cbl <=> Calomide + Triphosphate  (cytosol)

23. ATP:cob(I)yrinic acid-a,c-diamide Cobeta-adenosyltransferase, EC 2.5.1.17
   Triphosphate + Adenosyl cobyrinate diamide => ATP + Cob(I)yrinate diamide  (cytosol)

24. ATP:cobinamide Cobeta-adenosyltransferase, EC 2.5.1.17
   Triphosphate + Adenosyl cobinamide => ATP + Cobinamide  (cytosol)

Subsystem: Porphyrin and chlorophyll metabolism